Pathway: Mycolic acid biosynthesis - Aeromonas sanarellii
KEGG pathway asaa00074
Organism: Aeromonas sanarellii (Prokaryotes > Bacteria > other Gammaproteobacteria > Aeromonas)
Derived from the reference map by orthology, which does not show that the pathway is active here.
Class: Metabolism > Lipid metabolism

## Reactions
* Malonyl-CoA + Acyl-carrier protein => Malonyl-[acyl-carrier protein]. Malonyl-CoA + Acyl-carrier protein <=> CoA + Malonyl-[acyl-carrier protein] (R01626, EC 2.3.1.39). Catalysed by [acyl-carrier-protein] S-malonyltransferase: fabD (KXJ75_11940).
* Apo-[acyl-carrier protein] => Acyl-carrier protein. CoA + Apo-[acyl-carrier protein] <=> Adenosine 3',5'-bisphosphate + Acyl-carrier protein (R01625, EC 2.7.8.7). Catalysed by enterobactin synthetase component D / holo-[acyl-carrier protein] synthase: amoD (KXJ75_09810).

## Other genes on the map
* KXJ75_05115: acyl carrier protein [K02078]
* KXJ75_05120: acyl carrier protein [K02078]
* acpP (KXJ75_11950): acyl carrier protein [K02078]
